CTP biosynthesis via salvage pathway in Chryseobacterium ureilyticum

Class: Pyrimidine metabolism. Proteins placed by automatic annotation (unreviewed entries).

Sub-pathway: CTP from cytidine
Step 1 of 3: uridine/cytidine kinase (EC 2.7.1.48). Genes: SAMN05421786_101917 (A0A1N7L1E7)
  cytidine + ATP = CMP + ADP + H(+) [RHEA:24674]
  uridine + ATP = UMP + ADP + H(+) [RHEA:16825]
